A KEGG organism pathway
Organism: Alienimonas californiensis (Prokaryotes > Bacteria > Planctomycetota > Alienimonas)
Genes are placed on KEGG's reference pathway by orthology. The organism may not use every step.

Reactions:
di-trans,poly-cis-Undecaprenyl diphosphate => di-trans,poly-cis-Undecaprenyl phosphate. di-trans,poly-cis-Undecaprenyl diphosphate + H2O <=> di-trans,poly-cis-Undecaprenyl phosphate + Orthophosphate (R05627, EC 3.6.1.27). Catalysed by undecaprenyl-diphosphatase: uppP (CA12_34360); undecaprenyl-diphosphatase: CA12_04760.
UDP-N-acetyl-D-glucosamine + di-trans,poly-cis-Undecaprenyl phosphate => N-Acetyl-alpha-D-glucosaminyl-diphospho-ditrans,octacis-undecaprenol. UDP-N-acetyl-D-glucosamine + di-trans,poly-cis-Undecaprenyl phosphate <=> N-Acetyl-alpha-D-glucosaminyl-diphospho-ditrans,octacis-undecaprenol + UMP (R12859, EC 2.7.8.33). Catalysed by UDP-GlcNAc:undecaprenyl-phosphate/decaprenyl-phosphate GlcNAc-1-phosphate transferase: CA12_09210, CA12_40650.
N-Acetyl-alpha-D-glucosaminyl-diphospho-ditrans,octacis-undecaprenol + UDP-N-acetyl-D-mannosamine => N-Acetyl-beta-D-mannosaminyl-(1->4)-N-acetyl-alpha-D-glucosaminyl-diphospho-ditrans,octacis-undecaprenol. UDP-N-acetyl-D-mannosamine + N-Acetyl-alpha-D-glucosaminyl-diphospho-ditrans,octacis-undecaprenol <=> N-Acetyl-beta-D-mannosaminyl-(1->4)-N-acetyl-alpha-D-glucosaminyl-diphospho-ditrans,octacis-undecaprenol + UDP (R06129, EC 2.4.1.187). Catalysed by N-acetylglucosaminyldiphosphoundecaprenol N-acetyl-beta-D-mannosaminyltransferase: wecG (CA12_02030).

This pathway is Teichoic acid biosynthesis - Alienimonas californiensis.
KEGG pathway acaf00552
Class: Metabolism > Glycan biosynthesis and metabolism

Teichoic acids (TAs) are a class of cell surface glycopolymers found in the cell wall of Gram-positive bacteria. They are anionic polymers consisting of glycerol phosphate (GroP) or ribitol phosphate (RboP) repeat units linked by phosphodiester bonds. There are two types of teichoic acids: wall teichoic acid (WTA), which is attached to peptidoglycan by a disaccharide linkage unit, and lipoteichoic acid (LTA), which is attached to the plasma membrane by the Glc-DAG anchor. The repat units of both WTA and LTA may further be modified by glycosyl residues and/or D-alanine esters, generating structural variations.
